Clusters of the STRING functional association network
Organism: Hyphopichia burtonii NRRL Y-1933

Snf7, and Vps4 oligomerisation, C-terminal: A0A1E4RDU9, A0A1E4RJU3, HYPBUDRAFT_152749, A0A1E4RM83, HYPBUDRAFT_194149, A0A1E4RQF9, HYPBUDRAFT_93288, A0A1E4RT70
ESCRT II complex, and ESCRT I complex: A0A1E4RID3, HYPBUDRAFT_153188, A0A1E4RNF5, A0A1E4RQK7, A0A1E4RRV0
Entry into host, and PalH/RIM21: A0A1E4RGH7, A0A1E4RMB6, A0A1E4RN20, A0A1E4RRT7, A0A1E4RT61
Tubulin complex assembly: HYPBUDRAFT_153726, HYPBUDRAFT_144512, HYPBUDRAFT_148179, HYPBUDRAFT_137758, HYPBUDRAFT_4343
Photosynthesis, and Multifunctional anion exchangers: A0A1E4RC37, HYPBUDRAFT_144820, HYPBUDRAFT_8442, A0A1E4RE96, A0A1E4REP4, A0A1E4RGC6, HYPBUDRAFT_140971, HYPBUDRAFT_157062, HYPBUDRAFT_148648, A0A1E4RIM2, A0A1E4RIY1, HYPBUDRAFT_152397, HYPBUDRAFT_137017, HYPBUDRAFT_152756, A0A1E4RPT4, HYPBUDRAFT_131892, HYPBUDRAFT_151386, A0A1E4RSD4
Photosynthesis, and Multifunctional anion exchangers: A0A1E4RC37, A0A1E4RE96, A0A1E4REP4, HYPBUDRAFT_140971, HYPBUDRAFT_157062, HYPBUDRAFT_148648, A0A1E4RIM2, A0A1E4RIY1, HYPBUDRAFT_152397, HYPBUDRAFT_137017, HYPBUDRAFT_152756, HYPBUDRAFT_131892, HYPBUDRAFT_151386
Atypical dual-specificity phosphatase Siw14-like: A0A1E4RE96, HYPBUDRAFT_148648, A0A1E4RIY1, HYPBUDRAFT_152756, HYPBUDRAFT_151386
STAS domain, and Chlorophyll binding: A0A1E4REP4, HYPBUDRAFT_140971, A0A1E4RIM2, HYPBUDRAFT_152397, HYPBUDRAFT_131892
SLIDE domain, and Isw1 complex: HYPBUDRAFT_237631, HYPBUDRAFT_95922, A0A1E4RPA2, HYPBUDRAFT_102593, HYPBUDRAFT_9126
Mixed, incl. Aspartic-type peptidase activity, and Serine-type peptidase activity: HYPBUDRAFT_88646, A0A1E4RCF4, A0A1E4RCP3, HYPBUDRAFT_154009, HYPBUDRAFT_86548, A0A1E4RDB7, HYPBUDRAFT_154070, HYPBUDRAFT_158240, A0A1E4REH1, HYPBUDRAFT_113264, HYPBUDRAFT_153893, HYPBUDRAFT_158599, A0A1E4RF22, HYPBUDRAFT_153608, HYPBUDRAFT_112388, A0A1E4RFU8, A0A1E4RGM2, HYPBUDRAFT_110927, A0A1E4RHH6, HYPBUDRAFT_99407, HYPBUDRAFT_148705, A0A1E4RJT7, HYPBUDRAFT_138140, HYPBUDRAFT_108039, A0A1E4RLP9, HYPBUDRAFT_156903, A0A1E4RMQ6, A0A1E4RMY9, A0A1E4RND1, A0A1E4RNX3, HYPBUDRAFT_94116, HYPBUDRAFT_152233, A0A1E4RP47, HYPBUDRAFT_8654, HYPBUDRAFT_235832, HYPBUDRAFT_151340, A0A1E4RRM2, HYPBUDRAFT_159866, A0A1E4RSF0, A0A1E4RT69
MHC class II antigen presentation, and Peptidase M16, middle/third domain: HYPBUDRAFT_88646, HYPBUDRAFT_86548, HYPBUDRAFT_158240, A0A1E4REH1, HYPBUDRAFT_113264, HYPBUDRAFT_153893, A0A1E4RF22, HYPBUDRAFT_153608, HYPBUDRAFT_112388, A0A1E4RFU8, HYPBUDRAFT_110927, A0A1E4RHH6, A0A1E4RJT7, HYPBUDRAFT_108039, A0A1E4RLP9, A0A1E4RMQ6, A0A1E4RNX3, A0A1E4RP47, A0A1E4RSF0, A0A1E4RT69
Mixed, incl. Peptidase M16, N-terminal, and Aspartic-type peptidase activity: HYPBUDRAFT_113264, HYPBUDRAFT_153893, A0A1E4RF22, A0A1E4RFU8, HYPBUDRAFT_110927, A0A1E4RHH6, A0A1E4RJT7, HYPBUDRAFT_108039, A0A1E4RLP9, A0A1E4RMQ6, A0A1E4RP47
Mixed, incl. Peptidase M16, C-terminal, and Peptidase M3A/M3B: HYPBUDRAFT_113264, HYPBUDRAFT_110927, HYPBUDRAFT_108039, A0A1E4RLP9, A0A1E4RMQ6, A0A1E4RP47
Mixed, incl. Serine carboxypeptidase, serine active site, and PEBP-like superfamily: A0A1E4REH1, HYPBUDRAFT_153608, HYPBUDRAFT_112388, A0A1E4RNX3, A0A1E4RSF0, A0A1E4RT69
Subtilase family, and Helix loop helix domain: A0A1E4RCF4, A0A1E4RCP3, HYPBUDRAFT_154009, A0A1E4RDB7, HYPBUDRAFT_158599, HYPBUDRAFT_99407, HYPBUDRAFT_138140, HYPBUDRAFT_156903, A0A1E4RMY9, A0A1E4RND1, HYPBUDRAFT_94116, HYPBUDRAFT_152233, HYPBUDRAFT_8654, HYPBUDRAFT_235832, HYPBUDRAFT_151340
Subtilase family, and Zinc finger, RING-H2-type: A0A1E4RCP3, HYPBUDRAFT_158599, HYPBUDRAFT_94116, HYPBUDRAFT_152233, HYPBUDRAFT_8654, HYPBUDRAFT_235832, HYPBUDRAFT_151340
Helix loop helix domain, and Sterol-sensing domain: A0A1E4RCF4, A0A1E4RDB7, HYPBUDRAFT_99407, HYPBUDRAFT_156903, A0A1E4RMY9, A0A1E4RND1
Mixed, incl. Degradation of aromatic compounds, and Glycosidase: HYPBUDRAFT_154163, HYPBUDRAFT_162663, HYPBUDRAFT_140547, HYPBUDRAFT_109887, HYPBUDRAFT_153134, HYPBUDRAFT_109598, HYPBUDRAFT_149108, HYPBUDRAFT_157452, HYPBUDRAFT_152487, A0A1E4RKN1, HYPBUDRAFT_107564, HYPBUDRAFT_152187, HYPBUDRAFT_155938, A0A1E4RPW8, HYPBUDRAFT_170450, HYPBUDRAFT_145902, HYPBUDRAFT_151379, HYPBUDRAFT_103898, HYPBUDRAFT_95311, HYPBUDRAFT_101692, HYPBUDRAFT_151691, HYPBUDRAFT_9743
Mixed, incl. Glycosidase, and Arginine biosynthesis: HYPBUDRAFT_154163, HYPBUDRAFT_162663, HYPBUDRAFT_140547, HYPBUDRAFT_109887, HYPBUDRAFT_153134, HYPBUDRAFT_149108, A0A1E4RKN1, HYPBUDRAFT_107564, HYPBUDRAFT_152187, A0A1E4RPW8, HYPBUDRAFT_170450, HYPBUDRAFT_145902, HYPBUDRAFT_151379, HYPBUDRAFT_103898, HYPBUDRAFT_95311, HYPBUDRAFT_151691, HYPBUDRAFT_9743
Mostly uncharacterized, incl. Ish1/Msc1-like, and Heat shock protein 9/12: HYPBUDRAFT_154163, HYPBUDRAFT_162663, HYPBUDRAFT_140547, HYPBUDRAFT_109887, HYPBUDRAFT_153134, HYPBUDRAFT_149108, A0A1E4RKN1, HYPBUDRAFT_152187, HYPBUDRAFT_145902, HYPBUDRAFT_151379, HYPBUDRAFT_95311
Mixed, incl. Ish1/Msc1-like, and Heat shock protein 9/12: HYPBUDRAFT_162663, A0A1E4RKN1, HYPBUDRAFT_152187, HYPBUDRAFT_145902, HYPBUDRAFT_151379, HYPBUDRAFT_95311
Degradation of aromatic compounds, and Ribonuclease T2-like: HYPBUDRAFT_109598, HYPBUDRAFT_157452, HYPBUDRAFT_152487, HYPBUDRAFT_155938, HYPBUDRAFT_101692
RSC-type complex, and SWI/SNF complex: A0A1E4RCF9, A0A1E4RCY0, HYPBUDRAFT_158816, HYPBUDRAFT_128246, A0A1E4RE58, A0A1E4RE98, HYPBUDRAFT_13094, HYPBUDRAFT_158482, HYPBUDRAFT_110114, A0A1E4RJA8, HYPBUDRAFT_136781, A0A1E4RJT8, A0A1E4RKN2, HYPBUDRAFT_240549, A0A1E4RMB1, HYPBUDRAFT_135089, HYPBUDRAFT_152067, HYPBUDRAFT_91112, HYPBUDRAFT_164332, HYPBUDRAFT_133005, A0A1E4RT97
Mixed, incl. Peroxisomal lipid metabolism, and TP53 regulates transcription of several additional cell death genes whose specific roles in p53-dependent apoptosis remain uncertain: HYPBUDRAFT_130173, A0A1E4RCY3, HYPBUDRAFT_163417, HYPBUDRAFT_113603, HYPBUDRAFT_153736, A0A1E4REE4, A0A1E4REL5, A0A1E4RET2, A0A1E4REY4, HYPBUDRAFT_111977, HYPBUDRAFT_149795, HYPBUDRAFT_110696, A0A1E4RGH2, HYPBUDRAFT_111343, A0A1E4RH57, HYPBUDRAFT_111186, A0A1E4RHZ0, A0A1E4RI33, HYPBUDRAFT_152925, HYPBUDRAFT_109238, A0A1E4RIP1, HYPBUDRAFT_153071, A0A1E4RIX8, HYPBUDRAFT_153170, HYPBUDRAFT_10763, A0A1E4RK02, A0A1E4RK16, HYPBUDRAFT_107260, HYPBUDRAFT_108663, A0A1E4RL93, HYPBUDRAFT_201314, A0A1E4RLX7, HYPBUDRAFT_151976, A0A1E4RMS1, HYPBUDRAFT_105996, HYPBUDRAFT_151107, A0A1E4RPV8, HYPBUDRAFT_151127, HYPBUDRAFT_8763, HYPBUDRAFT_154386, HYPBUDRAFT_3777, HYPBUDRAFT_103859, HYPBUDRAFT_104043, A0A1E4RSE4, A0A1E4RSL8, HYPBUDRAFT_151696, HYPBUDRAFT_146678, HYPBUDRAFT_4210, HYPBUDRAFT_146840
Mixed, incl. Peroxisomal lipid metabolism, and Valine, leucine and isoleucine degradation: HYPBUDRAFT_130173, A0A1E4RCY3, HYPBUDRAFT_163417, HYPBUDRAFT_113603, HYPBUDRAFT_153736, A0A1E4REE4, A0A1E4REL5, A0A1E4RET2, A0A1E4REY4, HYPBUDRAFT_111977, HYPBUDRAFT_149795, A0A1E4RGH2, HYPBUDRAFT_111343, A0A1E4RH57, HYPBUDRAFT_111186, A0A1E4RHZ0, A0A1E4RI33, HYPBUDRAFT_152925, HYPBUDRAFT_109238, HYPBUDRAFT_153071, A0A1E4RIX8, HYPBUDRAFT_153170, HYPBUDRAFT_10763, A0A1E4RK02, A0A1E4RK16, HYPBUDRAFT_107260, HYPBUDRAFT_108663, A0A1E4RL93, HYPBUDRAFT_201314, A0A1E4RLX7, HYPBUDRAFT_151976, A0A1E4RMS1, HYPBUDRAFT_105996, A0A1E4RPV8, HYPBUDRAFT_154386, HYPBUDRAFT_3777, HYPBUDRAFT_103859, HYPBUDRAFT_104043, A0A1E4RSE4, A0A1E4RSL8, HYPBUDRAFT_151696, HYPBUDRAFT_146678, HYPBUDRAFT_4210, HYPBUDRAFT_146840
Mixed, incl. beta-Alanine metabolism, and Peroxisomal lipid metabolism: HYPBUDRAFT_130173, A0A1E4RCY3, HYPBUDRAFT_153736, A0A1E4REE4, A0A1E4REL5, A0A1E4RET2, A0A1E4REY4, HYPBUDRAFT_149795, A0A1E4RGH2, HYPBUDRAFT_111343, A0A1E4RH57, A0A1E4RHZ0, A0A1E4RI33, HYPBUDRAFT_152925, HYPBUDRAFT_109238, HYPBUDRAFT_153071, A0A1E4RIX8, HYPBUDRAFT_153170, HYPBUDRAFT_10763, A0A1E4RK02, A0A1E4RK16, HYPBUDRAFT_107260, HYPBUDRAFT_108663, A0A1E4RL93, HYPBUDRAFT_201314, A0A1E4RLX7, HYPBUDRAFT_151976, A0A1E4RMS1, HYPBUDRAFT_105996, A0A1E4RPV8, HYPBUDRAFT_154386, HYPBUDRAFT_3777, HYPBUDRAFT_103859, A0A1E4RSE4, A0A1E4RSL8, HYPBUDRAFT_146678, HYPBUDRAFT_4210, HYPBUDRAFT_146840
Mixed, incl. beta-Alanine metabolism, and Succinate-semialdehyde dehydrogenase (NAD+) activity: HYPBUDRAFT_130173, A0A1E4RCY3, HYPBUDRAFT_153736, A0A1E4REE4, A0A1E4REL5, A0A1E4RET2, A0A1E4REY4, HYPBUDRAFT_149795, A0A1E4RH57, A0A1E4RHZ0, HYPBUDRAFT_152925, HYPBUDRAFT_109238, HYPBUDRAFT_153071, A0A1E4RIX8, HYPBUDRAFT_10763, A0A1E4RK02, HYPBUDRAFT_107260, HYPBUDRAFT_108663, A0A1E4RL93, HYPBUDRAFT_201314, A0A1E4RLX7, HYPBUDRAFT_151976, HYPBUDRAFT_105996, A0A1E4RPV8, HYPBUDRAFT_3777, A0A1E4RSE4, A0A1E4RSL8, HYPBUDRAFT_146840
Mixed, incl. Degradation of GABA, and Valine catabolic process: A0A1E4REL5, A0A1E4RH57, A0A1E4RHZ0, HYPBUDRAFT_152925, A0A1E4RIX8, A0A1E4RK02, HYPBUDRAFT_107260, A0A1E4RL93, A0A1E4RLX7, HYPBUDRAFT_151976, HYPBUDRAFT_3777, A0A1E4RSE4, A0A1E4RSL8
Acetate metabolic process, and Acyl-CoA oxidase: A0A1E4RH57, A0A1E4RHZ0, A0A1E4RIX8, A0A1E4RK02, HYPBUDRAFT_107260, HYPBUDRAFT_151976
RSC-type complex, and SWI/SNF complex: A0A1E4RCF9, A0A1E4RCY0, HYPBUDRAFT_128246, A0A1E4RE58, A0A1E4RE98, HYPBUDRAFT_13094, HYPBUDRAFT_158482, HYPBUDRAFT_110114, HYPBUDRAFT_136781, A0A1E4RKN2, HYPBUDRAFT_240549, HYPBUDRAFT_135089, HYPBUDRAFT_152067, HYPBUDRAFT_91112, HYPBUDRAFT_133005
Fatty acid beta-oxidation: A0A1E4RCY3, A0A1E4RET2, HYPBUDRAFT_149795, HYPBUDRAFT_109238, HYPBUDRAFT_201314, A0A1E4RPV8, HYPBUDRAFT_146840
RSC-type complex: HYPBUDRAFT_158482, HYPBUDRAFT_110114, HYPBUDRAFT_136781, HYPBUDRAFT_135089, HYPBUDRAFT_91112
Short-chain dehydrogenase/reductase, conserved site, and KR domain: A0A1E4RGH2, HYPBUDRAFT_111343, A0A1E4RI33, HYPBUDRAFT_153170, A0A1E4RK16, A0A1E4RMS1, HYPBUDRAFT_154386, HYPBUDRAFT_103859, HYPBUDRAFT_146678, HYPBUDRAFT_4210
Enoyl-(Acyl carrier protein) reductase, and 3-hydroxyacyl-[acyl-carrier-protein] dehydratase activity: A0A1E4RGH2, HYPBUDRAFT_111343, HYPBUDRAFT_153170, HYPBUDRAFT_103859, HYPBUDRAFT_4210
Mixed, incl. RA biosynthesis pathway, and Trans-enoyl reductase-like: A0A1E4RBH0, A0A1E4RC24, HYPBUDRAFT_163725, HYPBUDRAFT_153978, HYPBUDRAFT_113507, HYPBUDRAFT_153583, HYPBUDRAFT_11421, A0A1E4RHT7, HYPBUDRAFT_139465, HYPBUDRAFT_148934, HYPBUDRAFT_157146, HYPBUDRAFT_152457, A0A1E4RKA2, HYPBUDRAFT_4847, A0A1E4RNP8, HYPBUDRAFT_165810, HYPBUDRAFT_5192
RA biosynthesis pathway, and CRAL/TRIO, N-terminal domain: A0A1E4RC24, HYPBUDRAFT_153978, HYPBUDRAFT_153583, HYPBUDRAFT_11421, A0A1E4RHT7, HYPBUDRAFT_139465, HYPBUDRAFT_148934, A0A1E4RKA2, HYPBUDRAFT_4847, HYPBUDRAFT_165810, HYPBUDRAFT_5192
CRAL/TRIO, N-terminal domain, and Ketone body metabolism: A0A1E4RC24, HYPBUDRAFT_153583, HYPBUDRAFT_139465, A0A1E4RKA2, HYPBUDRAFT_165810
Mixed, incl. Phosphopantetheine attachment site, and Biotin transport and metabolism: A0A1E4RBE8, A0A1E4RGT3, HYPBUDRAFT_111113, A0A1E4RH23, A0A1E4RLA8, A0A1E4RMK4, HYPBUDRAFT_147417, A0A1E4RQJ4, A0A1E4RR79, A0A1E4RRN6, A0A1E4RTB2, HYPBUDRAFT_151829
Mixed, incl. Biotin transport and metabolism, and Fatty acid synthase activity: A0A1E4RBE8, A0A1E4RGT3, HYPBUDRAFT_111113, A0A1E4RLA8, A0A1E4RMK4, A0A1E4RTB2, HYPBUDRAFT_151829
Phosphopantetheine attachment site, and NADPH dehydrogenase activity: A0A1E4RH23, HYPBUDRAFT_147417, A0A1E4RQJ4, A0A1E4RR79, A0A1E4RRN6
